Organism: Gopherus evgoodei. Proteins placed by automatic annotation (unreviewed entries).

Member. Genes: INPP4B (A0A8C5F185)
  1D-myo-inositol 3,4-bisphosphate + H2O = 1D-myo-inositol 3-phosphate + phosphate [RHEA:43388]
Member. Genes: INPP4A (A0A8C4VD60)
  1D-myo-inositol 3,4-bisphosphate + H2O = 1D-myo-inositol 3-phosphate + phosphate [RHEA:43388]
  1D-myo-inositol 1,3,4-trisphosphate + H2O = 1D-myo-inositol 1,3-bisphosphate + phosphate [RHEA:43392]
Member. Genes: INPP4A (A0A8C4VH04)
  1D-myo-inositol 1,3,4-trisphosphate + H2O = 1D-myo-inositol 1,3-bisphosphate + phosphate [RHEA:43392]
  1D-myo-inositol 3,4-bisphosphate + H2O = 1D-myo-inositol 3-phosphate + phosphate [RHEA:43388]

Pathway: phosphatidylinositol signaling pathway (signal transduction) in Gopherus evgoodei.
